Target: Rtl4
Organism: Rattus norvegicus (translated from human by orthology)
Identifier: D4A5N6

Regulation collected from pathway and interaction resources:
- A0A0G2JSI8 regulates transcription of Rtl4 [HTRIdb; PMID 20610535]